EMBL GEMs Indibacter alkaliphilus LW1: Arginine and proline metabolism
Organism: Indibacter alkaliphilus LW1
23 reactions and 23 genes.
The model file names no subsystems; reactions are grouped by the subsystem or pathway that their identifiers have in BiGG, VMH, KEGG or MetaCyc, so a group may be only a fragment of its pathway.

1. Acetylornithine deacetylase (ACODA), EC 3.5.1.16
   N2-Acetyl-L-ornithine + H2O → Acetate + Ornithine  (cytosol)
   Genes: WP_009033692.1

2. Ornithine carbamoyltransferase (OCBT), EC 2.1.3.3
   Carbamoyl phosphate + Ornithine ⇌ L-Citrulline + H+ + Phosphate  (cytosol)
   Genes: WP_009033690.1

3. Argininosuccinate synthase (ARGSS), EC 6.3.4.5
   L-Aspartate + ATP + L-Citrulline → AMP + N(omega)-(L-Arginino)succinate + H+ + Diphosphate  (cytosol)
   Genes: WP_009033687.1

4. Argininosuccinate lyase (ARGSL), EC 4.3.2.1
   N(omega)-(L-Arginino)succinate ⇌ L-Arginine + Fumarate  (cytosol)
   Genes: WP_009033693.1

5. Arginine decarboxylase (ARGDC), EC 4.1.1.19
   L-Arginine + H+ → Agmatine + CO2  (cytosol)
   Genes: WP_009033834.1

6. Agmatinase (AGMT), EC 3.5.3.11
   Agmatine + H2O → Putrescine + Urea  (cytosol)
   Genes: WP_009032643.1 or WP_009035269.1

7. Putrescine Transaminase (PTRCTA), EC 2.6.1.82
   2-Oxoglutarate + Putrescine → 4-Aminobutanal + L-Glutamate  (cytosol)
   Genes: WP_009033819.1

8. Aminobutyraldehyde dehydrogenase (ABUTD), EC 1.2.1.3
   4-Aminobutanal + H2O + NAD+ → 4-Aminobutanoate + 2 H+ + NADH  (cytosol)
   Genes: WP_009033091.1

9. N-acetylglutamate synthase (ACGS), EC 2.3.1.1
   Acetyl-CoA + L-Glutamate → N-Acetyl-L-glutamate + CoA + H+  (cytosol)
   Genes: WP_016254847.1

10. Acetylglutamate kinase (ACGK), EC 2.7.2.8
   N-Acetyl-L-glutamate + ATP → N-Acetyl-L-glutamyl 5-phosphate + ADP  (cytosol)
   Genes: WP_009033691.1

11. N-acetyl-g-glutamyl-phosphate reductase (AGPR), EC 1.2.1.38
   N-Acetyl-L-glutamate 5-semialdehyde + NADP+ + Phosphate ⇌ N-Acetyl-L-glutamyl 5-phosphate + H+ + NADPH  (cytosol)
   Genes: WP_009035614.1

12. Acetylornithine transaminase (ACOTA), EC 2.6.1.11
   N2-Acetyl-L-ornithine + 2-Oxoglutarate ⇌ N-Acetyl-L-glutamate 5-semialdehyde + L-Glutamate  (cytosol)
   Genes: WP_009033689.1 or WP_009033819.1 or WP_009035613.1

13. N-acetylornithine deacetylase (NACODA)
   N-Acetyl-L-glutamate 5-semialdehyde + H2O → Acetate + L-Glutamate 5-semialdehyde  (cytosol)
   Genes: WP_009033692.1

14. L-glutamate 5-semialdehyde dehydratase (spontaneous) (G5SADs)
   L-Glutamate 5-semialdehyde → 1-Pyrroline-5-carboxylate + H+ + H2O  (cytosol)
   Genes: none (spontaneous)

15. 1-pyrroline-5-carboxylate dehydrogenase (P5CD), EC 1.5.1.12
   1-Pyrroline-5-carboxylate + 2 H2O + NAD+ → L-Glutamate + H+ + NADH  (cytosol)
   Genes: WP_009032416.1 or WP_009034633.1 or WP_009036152.1

16. Glutamate 5-kinase (GLU5K), EC 2.7.2.11
   ATP + L-Glutamate → ADP + L-Glutamate 5-phosphate  (cytosol)
   Genes: WP_040490451.1

17. Glutamate-5-semialdehyde dehydrogenase (G5SD), EC 1.2.1.41
   L-Glutamate 5-phosphate + H+ + NADPH → L-Glutamate 5-semialdehyde + NADP+ + Phosphate  (cytosol)
   Genes: WP_009033287.1

18. Pyrroline-5-carboxylate reductase (P5CR), EC 1.5.1.2
   1-Pyrroline-5-carboxylate + 2 H+ + NADPH → NADP+ + L-Proline  (cytosol)
   Genes: WP_009034624.1

19. Proline dehydrogenase (PROD2), EC 1.5.99.8
   FAD + L-Proline → 1-Pyrroline-5-carboxylate + FADH2 + H+  (cytosol)
   Genes: WP_009034633.1

20. Pyrroline-5-carboxylate reductase(nadh) (P5CRx), EC 1.5.99.8
   1-Pyrroline-5-carboxylate + 2 H+ + NADH → NAD+ + L-Proline  (cytosol)
   Genes: WP_009034624.1

21. Ornithine transaminase (ORNTA), EC 2.6.1.13
   2-Oxoglutarate + Ornithine → L-Glutamate + L-Glutamate 5-semialdehyde  (cytosol)
   Genes: WP_009033689.1 or WP_009033819.1 or WP_016254537.1

22. Carbamoyl-phosphate synthase (glutamine-hydrolysing) (CBPS), EC 6.3.5.5
   2 ATP + L-Glutamine + H2O + Bicarbonate → 2 ADP + Carbamoyl phosphate + L-Glutamate + 2 H+ + Phosphate  (cytosol)
   Genes: WP_009034188.1 or WP_009035591.1 or (WP_009034188.1 and WP_009035591.1)

23. Succinate-semialdehyde dehydrogenase (NADP) (SSALy), EC 1.2.1.79
   H2O + NADP+ + Succinic semialdehyde → 2 H+ + NADPH + Succinate  (cytosol)